Lysine biosynthesis in Nitratireductor basaltis RR3 28
Subsystem of EMBL GEMs Nitratireductor basaltis RR3 28, a genome-scale metabolic model of Nitratireductor basaltis RR3 28. It holds 3 reactions and 2 genes.
The model file names no subsystems; reactions are grouped by the subsystem or pathway that their identifiers have in BiGG, VMH, KEGG or MetaCyc, so a group may be only a fragment of its pathway.

1. L-2,3,4,5-tetrahydrodipicolinate N2-acetyltransferase, EC 2.3.1.89
   Acetyl-CoA + H2O + 2,3,4,5-Tetrahydrodipicolinate → CoA + N-Acetyl-L-2-amino-6-oxopimelate  (cytosol)
   Genes: WP_075995647.1

2. E N-acetyl-L,L-diaminopimelate aminotransferase, EC 2.6.1.-
   L-Glutamate + N-Acetyl-L-2-amino-6-oxopimelate ⇌ 2-Oxoglutarate + N6-Acetyl-LL-2,6-diaminoheptanedioate  (cytosol)
   Genes: WP_075995499.1

3. N-acetyl-L,L-diaminopimelate deacetylase, EC 3.5.1.47
   H2O + N6-Acetyl-LL-2,6-diaminoheptanedioate ⇌ LL-2,6-Diaminoheptanedioate + Acetate  (cytosol)